One subsystem of AGORA2 Corynebacterium tuscaniense DNF00037, a genome-scale metabolic model of Corynebacterium tuscaniense DNF00037, version 2.01: 23 reactions and 14 genes.

reaction | equation | compartment | EC | gene rule | PMID
(R)-2,3-Dihydroxy-3-methylpentanoate:NADP+ oxidoreductase | (R)-2,3-Dihydroxy-3-methylpentanoate + NADP+ ⇌ (R)-3-Hydroxy-3-methyl-2-oxopentanoate + H+ + NADPH | cytosol | 1.1.1.86 | HMPREF2129_RS07300 | -
(S)-2-Aceto-2-hydroxybutanoate isomerase | (S)-2-Aceto-2-hydroxybutanoate ⇌ (R)-3-Hydroxy-3-methyl-2-oxopentanoate | cytosol | 1.1.1.86, 5.4.99.3 | HMPREF2129_RS07300 | -
3-hydroxyisobutyryl-CoA hydrolase | (S)-3-Hydroxyisobutyryl-CoA + H2O → 3-hydroxy-2-methylpropanoate + CoA + H+ | cytosol | 3.1.2.4 | HMPREF2129_RS05015 | -
3 hydroxyisobutyrate dehydrogenase | 3-hydroxy-2-methylpropanoate + NAD+ → 2-methyl-3-oxopropanoate + H+ + NADH | cytosol | 1.1.1.31 | HMPREF2129_RS06180 | -
dihydroxy-acid dehydratase (2,3-dihydroxy-3-methylbutanoate) | (R)-2,3-Dihydroxy-3-methylbutanoate → 3-methyl-2-oxobutanoate + H2O | cytosol | 4.2.1.9 | HMPREF2129_RS07325 | -
3-methyl-2-oxobutanoate synthase | 3-Carboxy-3-hydroxy-4-methylpentanoate + CoA + H+ ⇌ 3-methyl-2-oxobutanoate + Acetyl-CoA + H2O | cytosol | 2.3.3.13, 4.1.3.12 | HMPREF2129_RS09295 | -
Valine Transaminase | 2-Oxoglutarate + L-valine ⇌ 3-methyl-2-oxobutanoate + L-glutamate | cytosol | 2.6.1.42, 2.6.1.6 | HMPREF2129_RS01185 | -
Isoleucine Transaminase | 2-Oxoglutarate + L-isoleucine ⇌ 3-methyl-2-oxopentanoate + L-glutamate | cytosol | 2.6.1.42 | HMPREF2129_RS01185 | -
2-oxoisovalerate dehydrogenase (acylating; 3-methyl-2-oxopentanoate) | 3-methyl-2-oxopentanoate + CoA + NAD+ → 2-methylbutanoyl-CoA(4-) + CO2 + NADH | cytosol | 1.2.1.25 | - | -
Leucine Transaminase | 2-Oxoglutarate + L-leucine ⇌ 4-methyl-2-oxopentanoate + L-glutamate | cytosol | 2.6.1.42, 2.6.1.6, 2.6.1.67 | HMPREF2129_RS01185 | -
2-oxoisovalerate dehydrogenase (acylating; 4-methyl-2-oxopentaoate) | 4-methyl-2-oxopentanoate + CoA + NAD+ ⇌ CO2 + Isovaleryl-CoA + NADH | cytosol | 1.2.1.25 | - | -
Dihydroxy-acid dehydratase (2,3-dihydroxy-3-methylpentanoate) | (R)-2,3-Dihydroxy-3-methylpentanoate → 3-methyl-2-oxopentanoate + H2O | cytosol | 4.2.1.9 | HMPREF2129_RS07325 | -
3-isopropylmalate dehydrogenase (EC 1.1.1.85) | 3-Carboxy-2-hydroxy-4-methylpentanoate + NAD+ ⇌ 3-Carboxy-4-methyl-2-oxopentanoate + H+ + NADH | cytosol | 1.1.1.85 | HMPREF2129_RS07260 | -
3-isopropylmalate dehydratase | 3-Carboxy-2-hydroxy-4-methylpentanoate ⇌ 2-Isopropylmaleate + H2O | cytosol | 4.2.1.33 | HMPREF2129_RS07195 or (HMPREF2129_RS07195 and HMPREF2129_RS07200) or HMPREF2129_RS07200 | -
2-isopropylmalate hydratase | 2-Isopropylmaleate + H2O ⇌ 3-Carboxy-3-hydroxy-4-methylpentanoate | cytosol | 4.2.1.33 | HMPREF2129_RS07195 or (HMPREF2129_RS07195 and HMPREF2129_RS07200) or HMPREF2129_RS07200 | -
ketol-acid reductoisomerase (2,3-dihydroxy-3-methylbutanoate) | (R)-2,3-Dihydroxy-3-methylbutanoate + NADP+ ⇌ (S)-2-Acetolactate + H+ + NADPH | cytosol | 1.1.1.86 | HMPREF2129_RS07300 | -
2-Acetolactate pyruvate-lyase (carboxylating) | (S)-2-Acetolactate + Thiamine diphosphate ⇌ Hydroxy ethyl Thiamin diphosphate + Pyruvate | cytosol | 2.2.1.6 | HMPREF2129_RS07305 and HMPREF2129_RS07310 | -
(S)-2-Aceto-2-hydroxybutanoate pyruvate-lyase (carboxylating) | 2-Oxobutanoate + Hydroxy ethyl Thiamin diphosphate ⇌ (S)-2-Aceto-2-hydroxybutanoate + Thiamine diphosphate | cytosol | 2.2.1.6 | HMPREF2129_RS07305 and HMPREF2129_RS07310 | -
pyruvatethiamin diphosphate acetaldehydetransferase | H+ + Pyruvate + Thiamine diphosphate → CO2 + Hydroxy ethyl Thiamin diphosphate | cytosol | 2.2.1.6 | (HMPREF2129_RS07310 and HMPREF2129_RS07305) or HMPREF2129_RS09515 | -
Lipoamide synthase | S-Acetyldihydrolipoamide + Thiamine diphosphate → Hydroxy ethyl Thiamin diphosphate + lipoamide | cytosol | 1.2.4.1 | HMPREF2129_RS09515 | -
(S)-2-Acetolactate isomerase | (S)-2-Acetolactate ⇌ 2-Oxo-3-hydroxyisovalerate | cytosol | 5.4.99.3, 1.1.1.86 | HMPREF2129_RS07300 | -
ketol-acid reductoisomerase (2,3-dihydroxy-3-methylbutanoate) | (R)-2,3-Dihydroxy-3-methylbutanoate + NADP+ ⇌ 2-Oxo-3-hydroxyisovalerate + H+ + NADPH | cytosol | 1.1.1.86 | HMPREF2129_RS07300 | -
2-Methylacetyl-CoA thiolase | 2-methylacetoacetyl-CoA(4-) + CoA → Acetyl-CoA + Propanoyl-CoA | cytosol | 2.3.1.16 | HMPREF2129_RS01235 or HMPREF2129_RS06185 | -

Genes: HMPREF2129_RS07300, HMPREF2129_RS05015, HMPREF2129_RS09295, HMPREF2129_RS07305, HMPREF2129_RS07310, HMPREF2129_RS09515, HMPREF2129_RS07325, HMPREF2129_RS06180, HMPREF2129_RS01185, HMPREF2129_RS07260, HMPREF2129_RS07195, HMPREF2129_RS07200, HMPREF2129_RS01235, HMPREF2129_RS06185

Subsystem: Valine, leucine, and isoleucine metabolism